Coenzyme metabolism > biotin biosynthesis > biotin synthase
Asparagus officinalis, MapMan bin assignment (PLAZA 5.0)

Identifier: 7.6.3
Parent bin: Coenzyme metabolism > biotin biosynthesis

Genes assigned to this bin (1):
- evm.TU.AsparagusV1_10.1343.V1.1
